A KEGG organism pathway
Organism: Spirillospora sp. NBC_01491 (Prokaryotes > Bacteria > Actinomycetota > Spirillospora)
The steps and any description are KEGG's general ones. This genome's genes are matched to them by orthology.

Genes
  OHA34_16800: undecaprenyl/decaprenyl-phosphate alpha-N-acetylglucosaminyl 1-phosphate transferase [K02851; EC 2.7.8.33, 2.7.8.35]

The pathway described above: O-Antigen repeat unit biosynthesis - Spirillospora sp. NBC_01491
KEGG pathway spiq00542
Class: Metabolism > Glycan biosynthesis and metabolism
